Organism: Setaria italica
Source: MapMan bin assignment (PLAZA 5.0)

Genes assigned to this bin (1):
- Seita.6G013900

MapMan bin: Cytoskeleton organisation > microtubular network > microtubule Tubulin heterodimer formation > Augmin gamma-Tubulin Ring Complex recruiting complex > component AUG1
Identifier: 20.1.2.2.1
Parent bin: Cytoskeleton organisation > microtubular network > microtubule Tubulin heterodimer formation > Augmin gamma-Tubulin Ring Complex recruiting complex
